CTP biosynthesis via de novo pathway in Paralysiella testudinis

Class: Pyrimidine metabolism. Proteins placed by automatic annotation (unreviewed entries).

Sub-pathway: UDP from UMP (UMPK route)
Step 1 of 1: UMP kinase (EC 2.7.4.22). Genes: pyrH (JQU52_04205, A0A892ZI40)
  UMP + ATP = UDP + ADP [RHEA:24400]

Sub-pathway: CTP from UDP
Step 2 of 2: CTP synthase (glutamine hydrolyzing) (EC 6.3.4.2). Genes: pyrG (JQU52_08380, A0A892ZDN6)
  UTP + L-glutamine + ATP + H2O = CTP + L-glutamate + ADP + phosphate + 2 H(+) [RHEA:26426]
  L-glutamine + H2O = L-glutamate + NH4(+) [RHEA:15889]
  UTP + NH4(+) + ATP = CTP + ADP + phosphate + 2 H(+) [RHEA:16597]
